Histidine metabolism in Kordia zhangzhouensis MCCC 1A00726
Subsystem of EMBL GEMs Kordia zhangzhouensis MCCC 1A00726, a genome-scale metabolic model of Kordia zhangzhouensis MCCC 1A00726. It holds 14 reactions and 13 genes.
The model file names no subsystems; reactions are grouped by the subsystem or pathway that their identifiers have in BiGG, VMH, KEGG or MetaCyc, so a group may be only a fragment of its pathway.

reaction | equation | compartment | EC | gene rule | PMID
ALLTAHr: Allantoate amidinohydrolase  reversible | Allantoate + H2O <-> (-)-Ureidoglycolate + Urea | cytosol | 3.5.3.4 | - | -
IGPDH: Imidazoleglycerol-phosphate dehydratase | D-erythro-1-(Imidazol-4-yl)glycerol 3-phosphate -> H2O + 3-(Imidazol-4-yl)-2-oxopropyl phosphate | cytosol | 4.2.1.19 | WP_046745550.1 | -
HSTPT: Histidinol-phosphate transaminase | L-Glutamate + 3-(Imidazol-4-yl)-2-oxopropyl phosphate -> 2-Oxoglutarate + L-Histidinol phosphate | cytosol | 2.6.1.9 | WP_046745551.1 | -
HISTP: Histidinol-phosphatase | H2O + L-Histidinol phosphate -> L-Histidinol + Phosphate | cytosol | 3.1.3.15 | WP_046745550.1 | -
HISTD: Histidinol dehydrogenase | H2O + L-Histidinol + 2 NAD+ -> 3 H+ + L-Histidine + 2 NADH | cytosol | 1.1.1.23 | WP_046745552.1 | -
HISDr: Histidase r | L-Histidine -> Ammonium + Urocanate | cytosol | 4.3.1.3 | WP_046745826.1 | -
URCN: Urocanase | H2O + Urocanate -> 4-Imidazolone-5-propanoate | cytosol | 4.2.1.49 | WP_046746247.1 | -
IZPN: Imidazolonepropionase | H2O + 4-Imidazolone-5-propanoate -> H+ + N-Formimidoyl-L-glutamate | cytosol | 3.5.2.7 | WP_046744815.1 or WP_046744969.1 | -
FGLU: Formimidoylglutamase | H+ + H2O + N-Formimidoyl-L-glutamate -> L-Glutamate + Formamide | cytosol | 3.5.3.8 | WP_046742932.1 or WP_046744817.1 | -
PRPPS: Phosphoribosylpyrophosphate synthetase | ATP + Alpha-D-Ribose 5-phosphate <-> AMP + H+ + 5-Phospho-alpha-D-ribose 1-diphosphate | cytosol | 2.7.6.1 | WP_046743988.1 | -
ATPPRT: ATP phosphoribosyltransferase | ATP + 5-Phospho-alpha-D-ribose 1-diphosphate -> Diphosphate + 1-(5-Phosphoribosyl)-ATP | cytosol | 2.4.2.17 | WP_046745553.1 | -
PRATPP: Phosphoribosyl-ATP pyrophosphatase | H2O + 1-(5-Phosphoribosyl)-ATP -> H+ + Diphosphate + 1-(5-Phosphoribosyl)-AMP | cytosol | 3.6.1.31 | WP_046745546.1 or WP_046745552.1 | -
PRAMPC: Phosphoribosyl-AMP cyclohydrolase | H2O + 1-(5-Phosphoribosyl)-AMP -> 1-(5-Phosphoribosyl)-5-[(5-phosphoribosylamino)methylideneamino]imidazole-4-carboxamide | cytosol | 3.5.4.19 | WP_046745546.1 or WP_046745552.1 | -
PRMICI: 1-(5-phosphoribosyl)-5-[(5-phosphoribosylamino)methylideneamino)imidazole-4-carboxamide isomerase | 1-(5-Phosphoribosyl)-5-[(5-phosphoribosylamino)methylideneamino]imidazole-4-carboxamide <-> 5-[(5-phospho-1-deoxyribulos-1-ylamino)methylideneamino]-1-(5-phosphoribosyl)imidazole-4-carboxamide | cytosol | 5.3.1.16 | WP_046745548.1 | -